One subsystem of Gut microbiome atlas model msp_0117, a genome-scale metabolic model of Butyricimonas sp. Marseille-P4593 (metagenomic species pangenome msp_0117): 12 reactions.
The model file names no subsystems; reactions are grouped by the subsystem or pathway that their identifiers have in BiGG, VMH, KEGG or MetaCyc, so a group may be only a fragment of its pathway.

reaction | equation | compartment | EC | gene rule | PMID
2-Acetolactate pyruvate-lyase (carboxylating) | 2 Pyruvate + H+ => CO2 + ALCTT | cytosol | 2.2.1.6, 4.1.3.18 | - | -
2,3-Dihydroxy-3-methylbutanoate hydro-lyase | 2,3-Dihydroxy-isovalerate => H2O + 3-Methyl-2-oxobutanoate | cytosol | 4.2.1.9 | - | -
5,10-Methylenetetrahydrofolate:3-methyl-2-oxobutanoate | H2O + 3-Methyl-2-oxobutanoate + 5-10-Methylenetetrahydrofolate <=> Tetrahydrofolate + 2-Dehydropantoate | cytosol | 2.1.2.11 | - | -
ATP:pantothenate 4'-phosphotransferase | ATP + Pantetheine => ADP + Phosphopantetheine | cytosol | 2.7.1.33, 2.7.1.34 | - | -
ATP:pantetheine-4'-phosphate adenylyltransferase | ATP + Phosphopantetheine <=> PPi + Dephospho-CoA | cytosol | 2.7.7.3 | - | -
ATP:dephospho-CoA 3'-phosphotransferase | ATP + Dephospho-CoA => ADP + CoA | cytosol | 2.7.1.24 | - | -
ATP:pantothenate 4'-phosphotransferase | ATP + N-Pantothenoylcysteine <=> ADP + (R)-4'-Phosphopantothenoyl-L-cysteine | cytosol | 2.7.1.33 | - | -
N-[(R)-4'-Phosphopantothenoyl]-L-cysteine carboxy-lyase | H+ + (R)-4'-Phosphopantothenoyl-L-cysteine => CO2 + Phosphopantetheine | cytosol | 4.1.1.36 | - | -
ATP:pantothenate 4'-phosphotransferase | ATP + PAN => ADP + 4-phosphopantothenate | cytosol | 2.7.1.33 | - | -
phosphopantothenate-cysteine ligase | CTP + L-Cysteine + 4-phosphopantothenate => PPi + CMP + (R)-4'-Phosphopantothenoyl-L-cysteine | cytosol | 6.3.2.5 | - | -
[Acyl-carrier-protein] 4'-pantetheine-phosphohydrolase | H2O + ACP => Phosphopantetheine + apo-ACP | cytosol | 3.1.4.14 | - | -
CoA:apo-[acyl-carrier-protein] pantetheinephosphotransferase | CoA + apo-ACP => Adenosine 3-5-bisphosphate + ACP | cytosol | 2.7.8.7 | - | -

Subsystem: Pantothenate and CoA biosynthesis